L-proline biosynthesis in Fusarium vanettenii 77-13-4

Class: Amino-acid biosynthesis. Proteins placed by automatic annotation (unreviewed entries).

Sub-pathway: L-glutamate 5-semialdehyde from L-glutamate
Step 2 of 2: glutamate-5-semialdehyde dehydrogenase (EC 1.2.1.41). Genes: NECHADRAFT_61256 (C7YRV0)
  L-glutamate 5-semialdehyde + phosphate + NADP(+) = L-glutamyl 5-phosphate + NADPH + H(+) [RHEA:19541]

Sub-pathway: L-glutamate 5-semialdehyde from L-ornithine
Step 1 of 1: ornithine aminotransferase (EC 2.6.1.13). Genes: NECHADRAFT_71070 (C7YYQ0), NECHADRAFT_76480 (C7Z7M7), NECHADRAFT_88902 (C7ZAQ5), NECHADRAFT_52835 (C7ZI97)
  a 2-oxocarboxylate + L-ornithine = L-glutamate 5-semialdehyde + an L-alpha-amino acid [RHEA:13877]

Sub-pathway: L-proline from L-glutamate 5-semialdehyde
Step 1 of 1: pyrroline-5-carboxylate reductase (EC 1.5.1.2). Genes: NECHADRAFT_60376 (C7YNK2), NECHADRAFT_61540 (C7ZGF5)
  L-proline + NADP(+) = (S)-1-pyrroline-5-carboxylate + NADPH + 2 H(+) [RHEA:14109]
